3-deoxy-D-manno-octulosonate biosynthesis in Zhongshania aliphaticivorans

Class: Carbohydrate biosynthesis. Proteins placed by automatic annotation (unreviewed entries).

Sub-pathway: 3-deoxy-D-manno-octulosonate from D-ribulose 5-phosphate
Step 2 of 3: 3-deoxy-8-phosphooctulonate synthase (EC 2.5.1.55). Genes: kdsA (IHBHHGIJ_01948, A0A5S9NHW5)
  D-arabinose 5-phosphate + phosphoenolpyruvate + H2O = 3-deoxy-alpha-D-manno-2-octulosonate-8-phosphate + phosphate [RHEA:14053]
